Aminoacyl-tRNA biosynthesis in Candida tropicalis (strain ATCC MYA-3404 / T1)
Subsystem of Path2Models BMID000000141934, a genome-scale metabolic model of Candida tropicalis (strain ATCC MYA-3404 / T1). It holds 24 reactions and 37 genes.
The model assigns no subsystems; reactions are grouped by the KEGG pathway of their KEGG reaction, so a group may be only a fragment of its pathway. Arrows are two-way because the pipeline did not curate directions.

1. 10-Formyltetrahydrofolate:L-methionyl-tRNA N-formyltransferase (MNXR55425_i), EC 2.1.2.9
   (6S)-5,6,7,8-tetrahydrofolate + N-formylmethionyl-tRNA(fMet) <=> 10-formyltetrahydrofolate(2-) + Met-tRNA(Met)  (intracellular)
   Genes: FMT1
   KEGG R03940

2. L-Methionine:tRNAMet ligase (AMP-forming) (MNXR48613_i), EC 6.1.1.10
   H(+) + diphosphate(3-) + AMP + Met-tRNA(Met) <=> ATP + L-methionine zwitterion + tRNA(Met)  (intracellular)
   Genes: MSM1 or MES1
   KEGG R03659

3. L-Cysteine:tRNA(Cys) ligase (AMP-forming) (MNXR55176_i), EC 6.1.1.16
   H(+) + ATP + L-cysteine zwitterion + tRNA(Cys) <=> diphosphate(3-) + AMP + L-cysteinyl-tRNA(Cys)  (intracellular)
   Genes: CTRG_03581
   KEGG R03650

4. L-glutamate:tRNA(Glu) ligase (AMP-forming) (MNXR48752_i), EC 6.1.1.17, 6.1.1.24
   ATP + L-glutamate + tRNA(Glu) <=> diphosphate(3-) + AMP + L-glutamyl-tRNA(Glu)  (intracellular)
   Genes: CTRG_00789 or GUS1
   KEGG R05578

5. Glu-tRNA(Gln):L-glutamine amido-ligase(ADP-forming) (MNXR59559_i), EC 6.3.5.7
   H2O + ATP + L-glutamine zwitterion + L-glutamyl-tRNA(Glu) <=> 2 H(+) + ADP + L-glutamate + Gln-tRNA(Gln) + phosphate  (intracellular)
   Genes: CTRG_04807 or CTRG_06074
   KEGG R03905

6. L-Glutamine:tRNA(Gln) ligase (AMP-forming) (MNXR35885_i), EC 6.1.1.18
   H(+) + diphosphate(3-) + AMP + Gln-tRNA(Gln) <=> ATP + L-glutamine zwitterion + tRNA(Gln)  (intracellular)
   Genes: GLN4
   KEGG R03652

7. Asp-tRNA(Asn):L-glutamine amido-ligase (ADP-forming) (MNXR36000_i), EC 6.3.5.6
   H2O + ATP + L-glutamine zwitterion + L-aspartyl-tRNA(Asn) <=> 2 H(+) + ADP + L-glutamate + Asn-tRNA(Asn) + phosphate  (intracellular)
   Genes: CTRG_04807 or CTRG_06074
   KEGG R04212

8. L-Asparagine:tRNA(Asn) ligase (AMP-forming) (MNXR48605_i), EC 6.1.1.22
   H(+) + diphosphate(3-) + AMP + Asn-tRNA(Asn) <=> L-asparagine zwitterion + ATP + tRNA(Asn)  (intracellular)
   Genes: CTRG_05125 or DED81
   KEGG R03648

9. L-Isoleucine:tRNA(Ile) ligase (AMP-forming) (MNXR48610_i), EC 6.1.1.5
   H(+) + diphosphate(3-) + AMP + L-isoleucyl-tRNA(Ile) <=> L-isoleucine zwitterion + ATP + tRNA(Ile)  (intracellular)
   Genes: CTRG_00760 or ILS1
   KEGG R03656

10. L-Histidine:tRNA(His) ligase (AMP-forming) (MNXR48609_i), EC 6.1.1.21
   H(+) + diphosphate(3-) + AMP + L-histidyl-tRNA(His) <=> L-histidine zwitterion + ATP + tRNA(His)  (intracellular)
   Genes: CTRG_06155
   KEGG R03655

11. L-Phenylalanine:tRNA(Ala) ligase (AMP-forming) (MNXR48614_i), EC 6.1.1.20
   H(+) + diphosphate(3-) + AMP + L-phenylalanyl-tRNA(Phe) <=> ATP + tRNA(Phe) + L-phenylalanine  (intracellular)
   Genes: FRS1 or MSF1 or FRS2
   KEGG R03660

12. L-Arginine:tRNA(Arg) ligase (AMP-forming) (MNXR48603_i), EC 6.1.1.19
   2 H(+) + diphosphate(3-) + AMP + Arg-tRNA(Arg) <=> ATP + L-argininium(1+) + tRNA(Arg)  (intracellular)
   Genes: CTRG_04449
   KEGG R03646

13. glycine:tRNA(Gly) ligase (AMP-forming) (MNXR48608_i), EC 6.1.1.14
   H(+) + diphosphate(3-) + AMP + glycyl-tRNA(Gly) <=> glycine + ATP + tRNA(Gly)  (intracellular)
   Genes: GRS1
   KEGG R03654

14. L-Aspartate:tRNA(Asp) ligase (AMP-forming) (MNXR55086_i), EC 6.1.1.12, 6.1.1.23
   ATP + L-aspartate(1-) + tRNA(Asp) <=> diphosphate(3-) + AMP + L-aspartyl-tRNA(Asn)  (intracellular)
   Genes: DPS1-1 or CTRG_04758
   KEGG R05577

15. L-Serine:tRNA(Ser) ligase (AMP-forming) (MNXR48615_i), EC 6.1.1.11
   H(+) + diphosphate(3-) + AMP + L-seryl-tRNA(Ser) <=> ATP + L-serine + tRNA(Ser)  (intracellular)
   Genes: SES1 or CTRG_03001
   KEGG R03662

16. L-serine:tRNASec ligase (AMP-forming) (MNXR60695_i), EC 6.1.1.11
   H(+) + ATP + L-serine + tRNA(Sec) <=> diphosphate(3-) + AMP + L-seryl-tRNA(Sec)  (intracellular)
   Genes: SES1 or CTRG_03001
   KEGG R08218

17. L-Valine:tRNAVal ligase (AMP-forming) (MNXR50045_i), EC 6.1.1.9
   H(+) + diphosphate(3-) + AMP + L-valyl-tRNA(Val) <=> L-valine zwitterion + ATP + tRNA(Val)  (intracellular)
   Genes: VAS1
   KEGG R03665

18. L-Alanine:tRNA(Ala) ligase (AMP-forming) (MNXR39686_i), EC 6.1.1.7
   H(+) + diphosphate(3-) + AMP + Ala-tRNA(Ala) <=> ATP + L-alanine zwitterion + tRNA(Ala)  (intracellular)
   Genes: ALA1
   KEGG R03038

19. L-Lysine:tRNALys ligase (AMP-forming) (MNXR55679_i), EC 6.1.1.6
   H(+) + ATP + L-lysinium(1+) + MNXM95609 <=> diphosphate(3-) + AMP + L-lysyl-tRNA(Lys)  (intracellular)
   Genes: MSK1 or KRS1
   KEGG R03658

20. L-Leucine:tRNA(Leu) ligase (AMP-forming) (MNXR48611_i), EC 6.1.1.4
   H(+) + diphosphate(3-) + AMP + Leu-tRNA(Leu) <=> L-leucine zwitterion + ATP + tRNA(Leu)  (intracellular)
   Genes: CDC60 or NAM2
   KEGG R03657

21. L-Threonine:tRNA(Thr) ligase (AMP-forming) (MNXR48616_i), EC 6.1.1.3
   H(+) + diphosphate(3-) + AMP + L-threonyl-tRNA(Thr) <=> L-threonine zwitterion + ATP + tRNA(Thr)  (intracellular)
   Genes: MST1 or THS1
   KEGG R03663

22. L-Tryptophan -tRNA(Trp) ligase (AMP-forming) (MNXR48617_i), EC 6.1.1.2
   H(+) + diphosphate(3-) + AMP + L-tryptophyl-tRNA(Trp) <=> ATP + tRNA(Trp) + L-tryptophan zwitterion  (intracellular)
   Genes: WRS1 or MSW1
   KEGG R03664

23. L-Tyrosine:tRNA(Tyr) ligase (AMP-forming) (MNXR39679_i), EC 6.1.1.1
   H(+) + diphosphate(3-) + AMP + L-tyrosyl-tRNA(Tyr) <=> ATP + L-tyrosine zwitterion + tRNA(Tyr)  (intracellular)
   Genes: TYS1 or CTRG_02971
   KEGG R02918

24. L-proline:tRNA(Pro) ligase (AMP-forming) (MNXR39691_i), EC 6.1.1.15
   H(+) + diphosphate(3-) + AMP + L-prolyl-tRNA(Pro) <=> L-proline + ATP + tRNA(Pro)  (intracellular)
   Genes: PRS or CTRG_05159
   KEGG R03661